Organism: Methylobacillus flagellatus KT. Proteins placed by automatic annotation (unreviewed entries).

Sub-pathway: D-glyceraldehyde 3-phosphate and glycerone phosphate from D-glucose
Step 4 of 4: fructose-bisphosphate aldolase (EC 4.1.2.13). Genes: Mfla_2243 (Q1GZ27)
  beta-D-fructose 1,6-bisphosphate = D-glyceraldehyde 3-phosphate + dihydroxyacetone phosphate [RHEA:14729]

Sub-pathway: pyruvate from D-glyceraldehyde 3-phosphate
Step 5 of 5: pyruvate kinase (EC 2.7.1.40). Genes: Mfla_2244 (Q1GZ26)
  pyruvate + ATP = phosphoenolpyruvate + ADP + H(+) [RHEA:18157]

Pathway: glycolysis (carbohydrate degradation) in Methylobacillus flagellatus KT.
